S-adenosylmethioninamine biosynthesis in Paenibacillus montanisoli

Class: Amine and polyamine biosynthesis. Proteins placed by automatic annotation (unreviewed entries).

Sub-pathway: S-adenosylmethioninamine from S-adenosyl-L-methionine
Step 1 of 1: adenosylmethionine decarboxylase (EC 4.1.1.50). Genes: speD (DL346_07060, A0A328U8L8), speH (DL346_05160, A0A328UCT4)
  S-adenosyl-L-methionine + H(+) = S-adenosyl 3-(methylsulfanyl)propylamine + CO2 [RHEA:15981]
